# Carbon fixation pathways in prokaryotes - Corynebacterium macginleyi
KEGG pathway cmf00720
Organism: Corynebacterium macginleyi (Prokaryotes > Bacteria > Actinomycetota > Corynebacterium)
The steps and any description are KEGG's general ones. This genome's genes are matched to them by orthology.
Class: Metabolism > Energy metabolism

Carbon fixation is an important pathway for autotrophs living in various environments. Plants and cyanobacteria fix CO2 as organic compounds using solar energy mainly by the reductive pentose phosphate cycle (also called Calvin cycle, Calvin-Benson cycle, or Calvin-Benson-Bassham cycle). There are, at least, five additional carbon fixation pathways known to exist in autotrophic bacteria and archaea, which differ in reducing compounds, energy source, and oxygen sensitivity of enzymes. (i) The reductive citric acid cycle (Arnon-Buchanan cycle) is found in microaerophiles and anaerobes, such as green sulfur bacteria. In one complete turn of this cycle, four molecules of CO2 are fixed by the enzymes that are sensitive to oxygen, resulting in the production of one molecule of oxaloacetate, which is itself an intermediate of the cycle. (ii) The reductive acetyl-CoA pathway (Wood-Ljungdahl pathway) is found in strictly anaerobic bacteria and archaea (Proteobacteria, Planctomycetes, Spirochaetes, and Euryarchaeota), some of which are methane-forming. A bifunctional enzyme, carbon monoxide dehydrogenase/acetyl-CoA synthase, catalyzes the reactions from CO2 to CO and from CO2 to a methyl group, and then to generate acetyl-CoA. (iii) The 3-hydroxypropionate bicycle is found in some green non-sulphur bacteria of the family Chloroflexaceae. In one complete turn of this bicycle, three molecules of bicarbonate are converted into one molecule of pyruvate. In addition, this bicycle provides the secondary benefit of useful intermediates for biosynthesis: acetyl-CoA, glyoxylate, and succinyl-CoA. (iv) The hydroxypropionate-hydroxybutyrate cycle is found in aerobic Crenarchaeota, Acidianus, Metallosphaera, and Sulfolobales. Some of the intermediates and the carboxylation reactions are the same as in the 3-hydroxypropionate bicycle. One complete turn of this cycle generates two molecules of acetyl-CoA, one of which is reutilized in the the cycle and the other is removed for cell material biosynthesis. (v) The dicarboxylate-hydroxybutyrate cycle was named after its intermediates: succinate (a kind of dicarboxylate) and hydroxybutyrate. This cycle has been found only in Ignicoccus hospitals, a strictly anaerobic hyperthermophilic archaea. Recent genome study suggests that this cycle may exist in Desulfurococcales (to which Ignicoccus belongs) and Thermoproteales (a taxon close to the origin of archaea). The first half of the cycle, from acetyl-CoA to succinate-CoA, corresponds to the reductive citric acid cycle and the latter half of the cycle, from succinate-CoA to two molecules of acetyl-CoA, corresponds to the hydroxypropionate-hydroxybutyrate cycle.

Phosphate acetyltransferase-acetate kinase pathway, acetyl-CoA => acetate (module M00579, complete in this genome)
1) Acetyl-CoA <=> Acetyl phosphate. Acetyl-CoA + Orthophosphate <=> CoA + Acetyl phosphate (R00230, EC 2.3.1.8). Catalysed by phosphate acetyltransferase: pta (GWO64_010750).
2) Acetyl phosphate <=> Acetate. ATP + Acetate <=> ADP + Acetyl phosphate (R00315, EC 2.7.2.1). Catalysed by acetate kinase: GWO64_010745.

Further reactions
  Succinate <=> Fumarate. Quinone + Succinate <=> Hydroquinone + Fumarate (R02164, EC 1.3.5.1). Catalysed by succinate dehydrogenase flavoprotein subunit: GWO64_001295; succinate dehydrogenase iron-sulfur subunit: GWO64_001300; succinate dehydrogenase cytochrome b subunit: GWO64_001290.
  Fumarate <=> (S)-Malate. (S)-Malate <=> Fumarate + H2O (R01082, EC 4.2.1.2). Catalysed by fumarate hydratase, class II: GWO64_007875.
  Pyruvate => Oxaloacetate. ATP + Pyruvate + HCO3- <=> ADP + Orthophosphate + Oxaloacetate (R00344, EC 6.4.1.1). Catalysed by pyruvate carboxylase: GWO64_009785.
  Oxaloacetate => (S)-Malate. (S)-Malate + NAD+ <=> Oxaloacetate + NADH + H+ (R00342, EC 1.1.1.37). Catalysed by malate dehydrogenase: GWO64_003255.
  2-Oxoglutarate => Isocitrate. Isocitrate + NADP+ <=> 2-Oxoglutarate + CO2 + NADPH + H+ (R00267, EC 1.1.1.42). Catalysed by isocitrate dehydrogenase: GWO64_009875.
  Isocitrate => cis-Aconitate. Isocitrate <=> cis-Aconitate + H2O (R01900, EC 4.2.1.3). Catalysed by aconitate hydratase A / 2-methylisocitrate dehydratase: GWO64_006060.
  cis-Aconitate => Citrate. Citrate <=> cis-Aconitate + H2O (R01325, EC 4.2.1.3). Catalysed by aconitate hydratase A / 2-methylisocitrate dehydratase: GWO64_006060.
  Formate + Tetrahydrofolate => 10-Formyltetrahydrofolate. Tetrahydrofolate + Formate + ATP <=> ADP + Orthophosphate + 10-Formyltetrahydrofolate (R00943, EC 6.3.4.3). Catalysed by formate--tetrahydrofolate ligase: GWO64_006160.
  10-Formyltetrahydrofolate => 5,10-Methenyltetrahydrofolate. 5,10-Methenyltetrahydrofolate + H2O <=> 10-Formyltetrahydrofolate + H+ (R01655, EC 3.5.4.9). Catalysed by methylenetetrahydrofolate dehydrogenase (NADP+) / methenyltetrahydrofolate cyclohydrolase: GWO64_002665.
  5,10-Methenyltetrahydrofolate => 5,10-Methylenetetrahydrofolate. 5,10-Methylenetetrahydrofolate + NADP+ <=> 5,10-Methenyltetrahydrofolate + NADPH (R01220, EC 1.5.1.5). Catalysed by methylenetetrahydrofolate dehydrogenase (NADP+) / methenyltetrahydrofolate cyclohydrolase: GWO64_002665.
  5,10-Methylenetetrahydrofolate => 5-Methyltetrahydrofolate. 5-Methyltetrahydrofolate + NAD+ <=> 5,10-Methylenetetrahydrofolate + NADH + H+ (R07168, EC 1.5.1.54). Catalysed by methylenetetrahydrofolate reductase (NADH): GWO64_000105.

Modules complete in this genome
  Phosphate acetyltransferase-acetate kinase pathway, acetyl-CoA => acetate (M00579)
